Organism: Mycolicibacterium obuense. Proteins placed by automatic annotation (unreviewed entries).

Member: 6-carboxytetrahydropterin synthase (EC 4.1.2.50). Genes: WN67_19330 (A0A0M2K089)
  7,8-dihydroneopterin 3'-triphosphate + H2O = 6-carboxy-5,6,7,8-tetrahydropterin + triphosphate + acetaldehyde + 2 H(+) [RHEA:27966]
Member: 7-carboxy-7-deazaguanine synthase (EC 4.3.99.3). Genes: queE (WN67_19325, A0A0M2JTH2)
  6-carboxy-5,6,7,8-tetrahydropterin + H(+) = 7-carboxy-7-carbaguanine + NH4(+) [RHEA:27974]

Pathway: 7-cyano-7-deazaguanine biosynthesis (purine metabolism) in Mycolicibacterium obuense.
